Multi-process regulation > SnRK1-kinase regulatory system > SnRK1 protein kinase complex > regulatory subunit gamma
Oryza sativa Japonica Group, MapMan bin assignment (MapMan store resource 541)

Identifier: 27.3.1.3
Parent bin: Multi-process regulation > SnRK1-kinase regulatory system > SnRK1 protein kinase complex

Genes assigned to this bin (4):
- LOC4326596 (SNF1-related protein kinase regulatory subunit gamma-1)
- LOC4327659 (SNF1-related protein kinase regulatory subunit gamma-1-like)
- LOC4327751 (SNF1-related protein kinase regulatory subunit gamma-1)
- LOC4335640 (SNF1-related protein kinase regulatory subunit gamma-1)
